AGORA2 Sutterella wadsworthensis ERR1203961: Peptide metabolism
Organism: Sutterella wadsworthensis ERR1203961
18 reactions and 4 genes.

- L-alanyl-L-aspartate + H2O <=> L-alanine + L-aspartate in the cytosol. Hydrolysis of L-alanyl-L-aspartate (EC 3.4.11.23), encoded by ERR1203961.contigs.RAST.CDS.588 or ERR1203961.contigs.RAST.CDS.1899 or (ERR1203961.contigs.RAST.CDS.72 or ERR1203961.contigs.RAST.CDS.2421).
- L-alanyl-L-glutamine + H2O <=> L-alanine + L-glutamine in the cytosol. Hydrolysis of L-alanyl-L-glutamine (EC 3.4.11.23), encoded by ERR1203961.contigs.RAST.CDS.588 or ERR1203961.contigs.RAST.CDS.1899 or (ERR1203961.contigs.RAST.CDS.2421 or ERR1203961.contigs.RAST.CDS.72).
- L-alanyl-L-glutamate + H2O <=> L-alanine + L-glutamate in the cytosol. Hydrolysis of L-alanyl-L-glutamate (EC 3.4.11.23), encoded by ERR1203961.contigs.RAST.CDS.588 or ERR1203961.contigs.RAST.CDS.1899 or (ERR1203961.contigs.RAST.CDS.72 or ERR1203961.contigs.RAST.CDS.2421).
- L-alanylglycine + H2O <=> L-alanine + Glycine in the cytosol. Hydrolysis of L-alanylglycine (EC 3.4.11.23), encoded by ERR1203961.contigs.RAST.CDS.588 or ERR1203961.contigs.RAST.CDS.1899 or (ERR1203961.contigs.RAST.CDS.72 or ERR1203961.contigs.RAST.CDS.2421).
- L-alanyl-L-histidine + H2O <=> L-alanine + L-histidine in the cytosol. Hydrolysis of L-alanyl-L-histidine (EC 3.4.11.23), encoded by ERR1203961.contigs.RAST.CDS.588 or ERR1203961.contigs.RAST.CDS.1899 or (ERR1203961.contigs.RAST.CDS.2421 or ERR1203961.contigs.RAST.CDS.72).
- L-alanyl-L-leucine + H2O <=> L-alanine + L-leucine in the cytosol. Hydrolysis of L-alanyl-L-leucine (EC 3.4.11.23), encoded by ERR1203961.contigs.RAST.CDS.588 or ERR1203961.contigs.RAST.CDS.1899 or (ERR1203961.contigs.RAST.CDS.72 or ERR1203961.contigs.RAST.CDS.2421).
- L-alanyl-L-threonine + H2O <=> L-alanine + L-threonine in the cytosol. Hydrolysis of L-alanyl-L-threonine (EC 3.4.11.23), encoded by ERR1203961.contigs.RAST.CDS.588 or ERR1203961.contigs.RAST.CDS.1899 or (ERR1203961.contigs.RAST.CDS.2421 or ERR1203961.contigs.RAST.CDS.72).
- H2O + L-methionyl-L-alanine <=> L-alanine + L-methionine in the cytosol. Hydrolysis of L-methionyl-L-alanine (EC 3.4.11.23), encoded by ERR1203961.contigs.RAST.CDS.588 or ERR1203961.contigs.RAST.CDS.1899 or (ERR1203961.contigs.RAST.CDS.72 or ERR1203961.contigs.RAST.CDS.2421).
- Glycyl-L-methionine + H2O <=> Glycine + L-methionine in the cytosol. Hydrolysis of Glycyl-L-methionine (EC 3.4.11.23), encoded by ERR1203961.contigs.RAST.CDS.588 or ERR1203961.contigs.RAST.CDS.1899 or (ERR1203961.contigs.RAST.CDS.2421 or ERR1203961.contigs.RAST.CDS.72).
- Glycyl-L-asparagine + H2O <=> L-asparagine + Glycine in the cytosol. Hydrolysis of Glycyl-L-asparagine (EC 3.4.11.23), encoded by ERR1203961.contigs.RAST.CDS.588 or ERR1203961.contigs.RAST.CDS.1899 or (ERR1203961.contigs.RAST.CDS.72 or ERR1203961.contigs.RAST.CDS.2421).
- Glycyl-L-aspartate + H2O <=> L-aspartate + Glycine in the cytosol. Hydrolysis of Glycyl-L-aspartate (EC 3.4.11.23), encoded by ERR1203961.contigs.RAST.CDS.588 or ERR1203961.contigs.RAST.CDS.1899 or (ERR1203961.contigs.RAST.CDS.72 or ERR1203961.contigs.RAST.CDS.2421).
- Glycyl-L-glutamine + H2O <=> L-glutamine + Glycine in the cytosol. Hydrolysis of Glycyl-L-glutamine (EC 3.4.11.23), encoded by ERR1203961.contigs.RAST.CDS.588 or ERR1203961.contigs.RAST.CDS.1899 or (ERR1203961.contigs.RAST.CDS.72 or ERR1203961.contigs.RAST.CDS.2421).
- Glycyl-L-glutamate + H2O <=> L-glutamate + Glycine in the cytosol. Hydrolysis of Glycyl-L-glutamate (EC 3.4.11.23), encoded by ERR1203961.contigs.RAST.CDS.588 or ERR1203961.contigs.RAST.CDS.1899 or (ERR1203961.contigs.RAST.CDS.2421 or ERR1203961.contigs.RAST.CDS.72).
- Glycylleucine + H2O <=> Glycine + L-leucine in the cytosol. Hydrolysis of Glycylleucine (EC 3.4.11.2), encoded by ERR1203961.contigs.RAST.CDS.588 or ERR1203961.contigs.RAST.CDS.1899 or (ERR1203961.contigs.RAST.CDS.2421 or ERR1203961.contigs.RAST.CDS.72).
- Glycylphenylalanine + H2O <=> Glycine + L-phenylalanine in the cytosol. Hydrolysis of Glycylphenylalanine (EC 3.4.11.2), encoded by ERR1203961.contigs.RAST.CDS.588 or ERR1203961.contigs.RAST.CDS.1899 or (ERR1203961.contigs.RAST.CDS.2421 or ERR1203961.contigs.RAST.CDS.72).
- Glycylproline + H2O <=> Glycine + L-proline in the cytosol. Hydrolysis of Prolylglycine (EC 3.4.13.18), encoded by ERR1203961.contigs.RAST.CDS.588 or ERR1203961.contigs.RAST.CDS.1899 or (ERR1203961.contigs.RAST.CDS.2421 or ERR1203961.contigs.RAST.CDS.72).
- Glycyl-L-tyrosine + H2O <=> Glycine + L-tyrosine in the cytosol. Hydrolysis of Glycyl-L-tyrosine (EC 3.4.11.23), encoded by ERR1203961.contigs.RAST.CDS.588 or ERR1203961.contigs.RAST.CDS.1899 or (ERR1203961.contigs.RAST.CDS.72 or ERR1203961.contigs.RAST.CDS.2421).
- Gly-Cys + H2O => L-cysteine + Glycine in the cytosol. Gly-Cys aminopeptidase, encoded by ERR1203961.contigs.RAST.CDS.588 or ERR1203961.contigs.RAST.CDS.1899 or (ERR1203961.contigs.RAST.CDS.2421 or ERR1203961.contigs.RAST.CDS.72).